EMBL GEMs Clostridium homopropionicum DSM 5847: Histidine metabolism
Organism: Clostridium homopropionicum DSM 5847
10 reactions and 11 genes.
The model file names no subsystems; reactions are grouped by the subsystem or pathway that their identifiers have in BiGG, VMH, KEGG or MetaCyc, so a group may be only a fragment of its pathway.

- ATP + Alpha-D-Ribose 5-phosphate <-> AMP + H+ + 5-Phospho-alpha-D-ribose 1-diphosphate in the cytosol. Phosphoribosylpyrophosphate synthetase (EC 2.7.6.1), encoded by WP_052222310.1.
- ATP + 5-Phospho-alpha-D-ribose 1-diphosphate -> Diphosphate + 1-(5-Phosphoribosyl)-ATP in the cytosol. ATP phosphoribosyltransferase (EC 2.4.2.17), encoded by WP_052221577.1.
- H2O + 1-(5-Phosphoribosyl)-ATP -> H+ + Diphosphate + 1-(5-Phosphoribosyl)-AMP in the cytosol. Phosphoribosyl-ATP pyrophosphatase (EC 3.6.1.31), encoded by WP_052221569.1.
- H2O + 1-(5-Phosphoribosyl)-AMP -> 1-(5-Phosphoribosyl)-5-[(5-phosphoribosylamino)methylideneamino]imidazole-4-carboxamide in the cytosol. Phosphoribosyl-AMP cyclohydrolase (EC 3.5.4.19), encoded by WP_052221570.1.
- 1-(5-Phosphoribosyl)-5-[(5-phosphoribosylamino)methylideneamino]imidazole-4-carboxamide <-> 5-[(5-phospho-1-deoxyribulos-1-ylamino)methylideneamino]-1-(5-phosphoribosyl)imidazole-4-carboxamide in the cytosol. 1-(5-phosphoribosyl)-5-[(5-phosphoribosylamino)methylideneamino)imidazole-4-carboxamide isomerase (EC 5.3.1.16), encoded by WP_052221573.1.
- L-Glutamine + 5-[(5-phospho-1-deoxyribulos-1-ylamino)methylideneamino]-1-(5-phosphoribosyl)imidazole-4-carboxamide -> 5-Amino-1-(5-Phospho-D-ribosyl)imidazole-4-carboxamide + D-erythro-1-(Imidazol-4-yl)glycerol 3-phosphate + L-Glutamate + H+ in the cytosol. Imidazole-glycerol-3-phosphate synthase (EC 4.1.3.-), encoded by WP_052221571.1 and WP_052221574.1.
- D-erythro-1-(Imidazol-4-yl)glycerol 3-phosphate -> H2O + 3-(Imidazol-4-yl)-2-oxopropyl phosphate in the cytosol. Imidazoleglycerol-phosphate dehydratase (EC 4.2.1.19), encoded by WP_052221575.1.
- L-Glutamate + 3-(Imidazol-4-yl)-2-oxopropyl phosphate -> 2-Oxoglutarate + L-Histidinol phosphate in the cytosol. Histidinol-phosphate transaminase (EC 2.6.1.9), encoded by WP_052221572.1.
- H2O + L-Histidinol phosphate -> L-Histidinol + Phosphate in the cytosol. Histidinol-phosphatase (EC 3.1.3.15), encoded by WP_052220023.1.
- H2O + L-Histidinol + 2 NAD+ -> 3 H+ + L-Histidine + 2 NADH in the cytosol. Histidinol dehydrogenase (EC 1.1.1.23), encoded by WP_074782999.1.